Lipid metabolism > lipid degradation > phospholipase activities > phospholipase D activities > phospholipase D (PLD-beta/gamma)
Davidia involucrata, MapMan bin assignment (PLAZA 5.0)

Identifier: 5.7.2.4.2
Parent bin: Lipid metabolism > lipid degradation > phospholipase activities > phospholipase D activities

Genes assigned to this bin (2):
- Dinv32410
- Dinv39027
